L-arginine degradation via AST pathway in Eilatimonas milleporae

Class: Amino-acid degradation. Proteins placed by automatic annotation (unreviewed entries).

Sub-pathway: L-glutamate and succinate from L-arginine
Step 2 of 5: N-succinylarginine dihydrolase (EC 3.5.3.23). Genes: astB (BXY39_0830, A0A3M0CRX0)
  N(2)-succinyl-L-arginine + 2 H2O + 2 H(+) = N(2)-succinyl-L-ornithine + 2 NH4(+) + CO2 [RHEA:19533]
Step 4 of 5: succinylglutamate-semialdehyde dehydrogenase (EC 1.2.1.71). Genes: astD (BXY39_0831, A0A3M0CTN6)
  N-succinyl-L-glutamate 5-semialdehyde + NAD(+) + H2O = N-succinyl-L-glutamate + NADH + 2 H(+) [RHEA:10812]
